Guanine degradation in Venturia inaequalis

Class: Purine metabolism. Proteins placed by automatic annotation (unreviewed entries).

Sub-pathway: xanthine from guanine
Step 1 of 1: guanine deaminase (EC 3.5.4.3). Genes: EG327_009727 (A0A8H3ZAX6)
  guanine + H2O + H(+) = xanthine + NH4(+) [RHEA:14665]
